# Vesicle trafficking > endocytic trafficking > ESCRT-mediated sorting > ESCRT-I complex > auxiliary VPS23-interacting component SH3P2

Organism: Trifolium pratense
Source: MapMan bin assignment (PLAZA 5.0)

Genes assigned to this bin (2):
- TPR.G16238
- TPR.G32199

Identifier: 22.4.1.1.4
Parent bin: Vesicle trafficking > endocytic trafficking > ESCRT-mediated sorting > ESCRT-I complex
